Lipids in Flavobacterium degerlachei DSM 15718
Subsystem of EMBL GEMs Flavobacterium degerlachei DSM 15718, a genome-scale metabolic model of Flavobacterium degerlachei DSM 15718. It holds 7 reactions and 7 genes.
The model file names no subsystems; reactions are grouped by the subsystem or pathway that their identifiers have in BiGG, VMH, KEGG or MetaCyc, so a group may be only a fragment of its pathway.

1. Acetyl CoA C acyltransferase  decanoyl CoA, EC 2.3.1.16
   Acetyl-CoA + Decanoyl CoA <-> 3-Oxododecanoyl-CoA + CoA  (cytosol)
   Genes: WP_007138927.1

2. Acetyl CoA C acyltransferase  dodecanoyl CoA
   Acetyl-CoA + Dodecanoyl CoA n C120CoA <-> 3-Oxotetradecanoyl-CoA + CoA  (cytosol)
   Genes: WP_007138927.1

3. Acyl CoA dehydrogenase  2 methylbutnoyl CoA, EC 1.3.99.2
   O2 + 2 2-Methylbutanoyl-CoA -> 2 H2O + 2 Trans-2-Methylbut-2-enoyl-CoA  (cytosol)
   Genes: WP_091429308.1 or WP_091431993.1

4. Acyl CoA dehydrogenase  decanoyl CoA, EC 1.1.1, 1.3.99.3
   NAD+ + Decanoyl CoA <-> Trans-Dec-2-enoyl-CoA + H+ + NADH  (cytosol)
   Genes: WP_091430343.1

5. Acyl CoA dehydrogenase  dodecanoyl CoA
   NAD+ + Dodecanoyl CoA n C120CoA <-> H+ + NADH + Trans Dodec 2 enoyl CoA  (cytosol)
   Genes: WP_091430343.1

6. 3 hydroxyacyl CoA dehydrogenase
   NAD+ + 3-Hydroxy-2-methylpropanoate -> H+ + NADH + S Methylmalonate semialdehyde  (cytosol)
   Genes: WP_091429302.1

7. B-ketoacyl synthetase (n-C14:0), EC 2.3.1.41
   Acetyl-CoA + 17 H+ + 6 Malonyl-CoA + 12 NADPH -> 6 CO2 + 7 CoA + 5 H2O + 12 NADP+ + Tetradecanoate (n-C14:0)  (cytosol)
   Genes: WP_091429062.1 and WP_091434015.1

Genes: WP_007138927.1, WP_091429308.1, WP_091431993.1, WP_091430343.1, WP_091429302.1, WP_091429062.1, WP_091434015.1